# RNA processing > RNA modification > thiolation > CTU1-URM1 pathway

Organism: Arabidopsis thaliana
Source: MapMan bin assignment (PLAZA 5.0)

RNA processing > RNA modification > thiolation > CTU1-URM1 pathway > mercaptopyruvate sulfurtransferase (MST/RDH) (2):
MST1, RDH2

RNA processing > RNA modification > thiolation > CTU1-URM1 pathway > sulfur carrier protein (URM1) (2):
- AT3G61113 (Ubiquitin related modifier 1)
- AT2G45695 (Ubiquitin related modifier 1)

RNA processing > RNA modification > thiolation > CTU1-URM1 pathway > adenylyltransferase (CNX5) (1):
CNX5

RNA processing > RNA modification > thiolation > CTU1-URM1 pathway > CTU1-CTU2 tRNA thiouridylase complex (3):
- AT1G76170 (2-thiocytidine tRNA biosynthesis protein, TtcA)
- AT4G35910 (Adenine nucleotide alpha hydrolases-like superfamily protein)
- ROL5 (repressor of lrx1)

Identifier: 16.5.5.1
Parent bin: RNA processing > RNA modification > thiolation
Child terms with annotated genes: RNA processing > RNA modification > thiolation > CTU1-URM1 pathway > mercaptopyruvate sulfurtransferase (MST/RDH) (2); RNA processing > RNA modification > thiolation > CTU1-URM1 pathway > sulfur carrier protein (URM1) (2); RNA processing > RNA modification > thiolation > CTU1-URM1 pathway > adenylyltransferase (CNX5) (1); RNA processing > RNA modification > thiolation > CTU1-URM1 pathway > CTU1-CTU2 tRNA thiouridylase complex (3)
